Molybdopterin biosynthesis in Enterococcus rivorum

Class: Cofactor biosynthesis. Proteins placed by automatic annotation (unreviewed entries).

Member: molybdopterin molybdotransferase (EC 2.10.1.1). Genes: BCR26_15565 (A0A1E5KV32), BCR26_15600 (A0A1E5KVA9)
  adenylyl-molybdopterin + molybdate = Mo-molybdopterin + AMP + H(+) [RHEA:35047]
Member: GTP 3',8-cyclase (EC 4.1.99.22). Genes: moaA (BCR26_15580, A0A1E5KV39)
  GTP + AH2 + S-adenosyl-L-methionine = (8S)-3',8-cyclo-7,8-dihydroguanosine 5'-triphosphate + 5'-deoxyadenosine + L-methionine + A + H(+) [RHEA:49576]
Member: cyclic pyranopterin monophosphate synthase (EC 4.6.1.17). Genes: moaC (BCR26_15585, A0A1E5KV16)
  (8S)-3',8-cyclo-7,8-dihydroguanosine 5'-triphosphate = cyclic pyranopterin phosphate + diphosphate [RHEA:49580]
Other members. Genes: BCR26_15570 (A0A1E5KV35)
